p75NTR regulates axonogenesis

Organism: Caenorhabditis elegans
Source: Reactome R-CEL-193697; GO: regulation of axonogenesis (GO:0050770)

Inferred computationally, by protein orthology, from the curated human pathway; names of forms and residue numbers follow that pathway's proteins.

Evidence (PubMed): 17335080

Parent pathway: p75 NTR receptor-mediated signalling
Child pathways:
- Axonal growth inhibition (RHOA activation)

Genes (sub-pathways included) (2): cgef-1, rho-1